A KEGG organism pathway
Organism: Calonectris borealis (Cory's shearwater) (Eukaryotes > Animals > Birds > other Neoaves)
The steps and any description are KEGG's general ones. This genome's genes are matched to them by orthology.
Only part of this genome's gene assignments is listed here.

Reaction sequence 1
1) Lactosylceramide => Globotriaosylceramide. UDP-D-galactose + Lactosylceramide <=> UDP + Globotriaosylceramide (R05960, EC 2.4.1.228). Catalysed by lactosylceramide 4-alpha-galactosyltransferase: 142087307, 142087313, 142087335.
2) Globotriaosylceramide => Globoside. UDP-N-acetyl-D-galactosamine + Globotriaosylceramide <=> UDP + Globoside (R05962, EC 2.4.1.79). Catalysed by galactosylgalactosylglucosylceramide beta-D-acetylgalactosaminyltransferase: B3GALNT1 (142085473).

Further reactions
  iGb3-Cer => iGb4-Cer. UDP-N-acetyl-D-galactosamine + iGb3-Cer <=> UDP + iGb4-Cer (R11321, EC 2.4.1.79). Catalysed by galactosylgalactosylglucosylceramide beta-D-acetylgalactosaminyltransferase: B3GALNT1.
  iGb4-Cer => (Gal)2 (GalNAc)2 (Glc)1 (Cer)1. UDP-N-acetyl-D-galactosamine + iGb4-Cer <=> UDP + G02977 (R11322, EC 2.4.1.88). Catalysed by globoside alpha-N-acetylgalactosaminyltransferase: 142091409.
  Globotriaosylceramide => Lactosylceramide. H2O + Globotriaosylceramide <=> D-Galactose + Lactosylceramide (R05961, EC 3.2.1.22). Catalysed by alpha-galactosidase: GLA (142087705).
  Globoside => Globotriaosylceramide. H2O + Globoside <=> N-Acetyl-D-galactosamine + Globotriaosylceramide (R05963, EC 3.2.1.52). Catalysed by hexosaminidase: HEXB (142075478), HEXA (142086891).
  Globoside => Galactosylgloboside. UDP-D-galactose + Globoside <=> UDP + Galactosylgloboside (R05964, EC 2.4.1.-). Catalysed by beta-1,3-galactosyltransferase 5: B3GALT5 (142074153).
  (Gal)4 (GalNAc)1 (Glc)1 (GlcNAc)1 (Cer)1 => (Gal)4 (GalNAc)1 (Glc)1 (GlcNAc)1 (LFuc)1 (Cer)1. GDP-L-fucose + G00103 <=> GDP + G00104 (R05904, EC 2.4.1.152). Catalysed by 4-galactosyl-N-acetylglucosaminide 3-alpha-L-fucosyltransferase: FUT9 (142081346).
  Galactosylgloboside => Monosialylgalactosylgloboside. CMP-N-acetylneuraminate + Galactosylgloboside <=> CMP + Monosialylgalactosylgloboside (R05967, EC 2.4.3.2). Catalysed by beta-galactoside alpha-2,3-sialyltransferase (sialyltransferase 4A): ST3GAL1 (142078513); beta-galactoside alpha-2,3-sialyltransferase (sialyltransferase 4B): ST3GAL2 (142087135).
  Monosialylgalactosylgloboside => V3(NeuAc)2-Gb5Cer. Monosialylgalactosylgloboside + CMP-N-acetylneuraminate <=> V3(NeuAc)2-Gb5Cer + CMP (R13175, EC 2.4.3.8). Catalysed by alpha-N-acetylneuraminate alpha-2,8-sialyltransferase (sialyltransferase 8A): ST8SIA1 (142087037).
  Globoside => Forssman antigen. UDP-N-acetyl-D-galactosamine + Globoside <=> UDP + Forssman antigen (R05965, EC 2.4.1.88). Catalysed by globoside alpha-N-acetylgalactosaminyltransferase: 142091409.
  Forssman antigen => Globoside. H2O + Forssman antigen <=> N-Acetyl-D-galactosamine + Globoside (R05966, EC 3.2.1.49). Catalysed by alpha-N-acetylgalactosaminidase: NAGA (142083781).
  Globoside => IV4-alpha-Gal-Gb4Cer. UDP-D-galactose + Globoside <=> UDP + IV4-alpha-Gal-Gb4Cer (R11376, EC 2.4.1.228). Catalysed by lactosylceramide 4-alpha-galactosyltransferase: 142087307, 142087313, 142087335.
  IV4-alpha-Gal-Gb4Cer => NORint. UDP-N-acetyl-D-galactosamine + IV4-alpha-Gal-Gb4Cer <=> UDP + NORint (R11379, EC 2.4.1.79). Catalysed by galactosylgalactosylglucosylceramide beta-D-acetylgalactosaminyltransferase: B3GALNT1.
  NORint => NOR2 antigen. UDP-D-galactose + NORint <=> UDP + NOR2 antigen (R11377, EC 2.4.1.228). Catalysed by lactosylceramide 4-alpha-galactosyltransferase: 142087307, 142087313, 142087335.

Name of this pathway: Glycosphingolipid biosynthesis - globo and isoglobo series - Calonectris borealis (Cory's shearwater)
KEGG pathway cbor00603
Class: Metabolism > Glycan biosynthesis and metabolism

Modules complete in this genome
  Glycosphingolipid biosynthesis, globo-series, LacCer => Gb4Cer (M00068)
